Glutathione metabolism in Cercospora berteroae

Class: Sulfur metabolism. Proteins placed by automatic annotation (unreviewed entries).

Member: glutathione gamma-glutamate hydrolase (EC 3.4.19.13); gamma-glutamyltransferase (EC 2.3.2.2). Genes: CBER1_06046 (A0A2S6C585)
  an S-substituted glutathione + H2O = an S-substituted L-cysteinylglycine + L-glutamate [RHEA:59468]
  an N-terminal (5-L-glutamyl)-[peptide] + an alpha-amino acid = 5-L-glutamyl amino acid + an N-terminal L-alpha-aminoacyl-[peptide] [RHEA:23904]
  glutathione + H2O = L-cysteinylglycine + L-glutamate [RHEA:28807]
